UDP-alpha-D-xylose biosynthesis in Candidatus Koribacter versatilis Ellin345

Class: Nucleotide-sugar biosynthesis. Proteins placed by automatic annotation (unreviewed entries).

Other members. Genes: Acid345_3805 (Q1IJZ5), Acid345_3613 (Q1IKI6)
